Pyruvate metabolism - Komagataeibacter sucrofermentans
KEGG pathway ksu00620
Organism: Komagataeibacter sucrofermentans (Prokaryotes > Bacteria > Alphaproteobacteria > Komagataeibacter)
The steps and any description are KEGG's general ones. This genome's genes are matched to them by orthology.
Class: Metabolism > Carbohydrate metabolism

[Pyruvate oxidation, pyruvate => acetyl-CoA (module M00307, complete in this genome)]
Step 1: Pyruvate + Thiamin diphosphate => 2-(alpha-Hydroxyethyl)thiamine diphosphate. Pyruvate + Thiamin diphosphate <=> 2-(alpha-Hydroxyethyl)thiamine diphosphate + CO2 (R00014, EC 1.2.4.1). Catalysed by pyruvate dehydrogenase E1 component subunit alpha: pdhA (ACM0P6_04445); pyruvate dehydrogenase E1 component subunit beta: ACM0P6_04440.
Step 2: 2-(alpha-Hydroxyethyl)thiamine diphosphate + Enzyme N6-(lipoyl)lysine <=> [Dihydrolipoyllysine-residue acetyltransferase] S-acetyldihydrolipoyllysine + Thiamin diphosphate (R03270, EC 1.2.4.1). Catalysed by pyruvate dehydrogenase E1 component subunit alpha: pdhA; pyruvate dehydrogenase E1 component subunit beta: ACM0P6_04440.
Step 3: [Dihydrolipoyllysine-residue acetyltransferase] S-acetyldihydrolipoyllysine <=> Acetyl-CoA + Enzyme N6-(dihydrolipoyl)lysine. Acetyl-CoA + Enzyme N6-(dihydrolipoyl)lysine <=> CoA + [Dihydrolipoyllysine-residue acetyltransferase] S-acetyldihydrolipoyllysine (R02569, EC 2.3.1.12). Catalysed by pyruvate dehydrogenase E2 component (dihydrolipoyllysine-residue acetyltransferase): ACM0P6_04435, ACM0P6_13765.
- Alternative to steps 1-3: Pyruvate => Acetyl-CoA. Pyruvate + CoA + NAD+ <=> Acetyl-CoA + CO2 + NADH + H+ (R00209, EC 1.2.1.104). Catalysed by pyruvate dehydrogenase E1 component subunit alpha: pdhA; pyruvate dehydrogenase E1 component subunit beta: ACM0P6_04440; dihydrolipoyl dehydrogenase: lpdA (ACM0P6_04430), lpdA (ACM0P6_10360); pyruvate dehydrogenase E2 component (dihydrolipoyllysine-residue acetyltransferase): ACM0P6_04435, ACM0P6_13765.
Step 4: Enzyme N6-(dihydrolipoyl)lysine <=> Enzyme N6-(lipoyl)lysine. Enzyme N6-(dihydrolipoyl)lysine + NAD+ <=> Enzyme N6-(lipoyl)lysine + NADH + H+ (R07618, EC 1.8.1.4). Catalysed by dihydrolipoyl dehydrogenase: lpdA.

[Phosphate acetyltransferase-acetate kinase pathway, acetyl-CoA => acetate (module M00579, complete in this genome)]
Step 1: Acetyl-CoA <=> Acetyl phosphate. Acetyl-CoA + Orthophosphate <=> CoA + Acetyl phosphate (R00230, EC 2.3.1.8). Catalysed by phosphate acetyltransferase: ACM0P6_12640.
Step 2: Acetyl phosphate <=> Acetate. ATP + Acetate <=> ADP + Acetyl phosphate (R00315, EC 2.7.2.1). Catalysed by acetate kinase: ACM0P6_09260.

[Further reactions]
- Pyruvate <=> Phosphoenolpyruvate. ATP + Pyruvate + Orthophosphate <=> AMP + Phosphoenolpyruvate + Diphosphate (R00206, EC 2.7.9.1). Catalysed by pyruvate, orthophosphate dikinase: ppdK (ACM0P6_06635).
- Phosphoenolpyruvate => Pyruvate. ATP + Pyruvate <=> ADP + Phosphoenolpyruvate (R00200, EC 2.7.1.40). Catalysed by pyruvate kinase: pyk (ACM0P6_09305).
- (S)-Malate <=> Pyruvate. (S)-Malate + NAD+ <=> Pyruvate + CO2 + NADH + H+ (R00214, EC 1.1.1.38). Catalysed by malate dehydrogenase (oxaloacetate-decarboxylating): ACM0P6_01150.
- Acetate <=> Acetyl-CoA. Succinyl-CoA + Acetate <=> Acetyl-CoA + Succinate (R10343, EC 2.8.3.18). Catalysed by succinyl-CoA:acetate CoA-transferase: ACM0P6_03890.
- Acetyl-CoA => Malonyl-CoA. ATP + Acetyl-CoA + HCO3- <=> ADP + Orthophosphate + Malonyl-CoA (R00742, EC 6.4.1.2). Catalysed by acetyl-CoA carboxylase, biotin carboxylase subunit: accC (ACM0P6_00695), accC (ACM0P6_10060); acetyl-CoA carboxylase carboxyl transferase subunit alpha: ACM0P6_12585; acetyl-CoA carboxylase carboxyl transferase subunit beta: accD (ACM0P6_09780); acetyl-CoA carboxylase biotin carboxyl carrier protein: ACM0P6_00690, ACM0P6_10065.
- Acetyl-CoA => alpha-Isopropylmalate. alpha-Isopropylmalate + CoA <=> Acetyl-CoA + 3-Methyl-2-oxobutanoic acid + H2O (R01213, EC 2.3.3.13). Catalysed by 2-isopropylmalate synthase: ACM0P6_11875.
- Pyruvate <=> (R)-Lactate. (R)-Lactate + Quinone <=> Pyruvate + Hydroquinone (R11591, EC 1.1.5.12). Catalysed by D-lactate dehydrogenase (quinone): dld (ACM0P6_07835).
- (R)-Lactate => Pyruvate. (R)-Lactate + 2 Ferricytochrome c <=> Pyruvate + 2 Ferrocytochrome c + 2 H+ (R00197, EC 1.1.2.4). Catalysed by D-lactate dehydrogenase (cytochrome): ACM0P6_00605, ACM0P6_01300, ACM0P6_02600.
- (R)-Lactate <=> Pyruvate. (R)-Lactate + NAD+ <=> Pyruvate + NADH + H+ (R00704, EC 1.1.1.28). Catalysed by D-lactate dehydrogenase (quinone): dld.
- Phosphoenolpyruvate => Pyruvate. Nucleoside triphosphate + Pyruvate <=> NDP + Phosphoenolpyruvate (R02320, EC 2.7.1.40). Catalysed by pyruvate kinase: pyk.
- (S)-Malate <=> Fumarate. (S)-Malate <=> Fumarate + H2O (R01082, EC 4.2.1.2). Catalysed by fumarate hydratase, class I: ACM0P6_10765; fumarate hydratase, class II: fumC (ACM0P6_08845).
- (S)-Malate <=> Oxaloacetate. (S)-Malate + FAD <=> Oxaloacetate + FADH2 (R01257, EC 1.1.5.4). Catalysed by malate dehydrogenase (quinone): ACM0P6_12645.
- Acetaldehyde <=> Acetate. Acetaldehyde + NAD+ + H2O <=> Acetate + NADH + H+ (R00710, EC 1.2.1.3). Catalysed by aldehyde dehydrogenase (NAD+): ACM0P6_06930.
- Acetaldehyde <=> Acetate. Acetaldehyde + NADP+ + H2O <=> Acetate + NADPH + H+ (R00711, EC 1.2.1.-). Catalysed by aldehyde dehydrogenase: ACM0P6_01280.
- Ethanol <=> Acetaldehyde. Ethanol + NAD+ <=> Acetaldehyde + NADH + H+ (R00754, EC 1.1.1.1). Catalysed by S-(hydroxymethyl)glutathione dehydrogenase / alcohol dehydrogenase: ACM0P6_00650, ACM0P6_03830, ACM0P6_16130; alcohol dehydrogenase, propanol-preferring: adhP (ACM0P6_04305), ACM0P6_11220.
- (R)-S-Lactoylglutathione => (R)-Lactate. (R)-S-Lactoylglutathione + H2O <=> Glutathione + (R)-Lactate (R01736, EC 3.1.2.6). Catalysed by hydroxyacylglutathione hydrolase: gloB (ACM0P6_05710), ACM0P6_11455.
- (R)-Lactaldehyde <=> Methylglyoxal. (R)-Lactaldehyde + NAD+ <=> Methylglyoxal + NADH + H+ (R02527, EC 1.1.1.79). Catalysed by glyoxylate/hydroxypyruvate reductase: ACM0P6_06880, ACM0P6_13930, ACM0P6_15675.
- Methylglyoxal => Pyruvate. Methylglyoxal + NAD+ + H2O <=> Pyruvate + NADH + H+ (R00203, EC 1.2.1.22). Catalysed by lactaldehyde dehydrogenase / glycolaldehyde dehydrogenase: aldA (ACM0P6_12165).
- (S)-Lactaldehyde => (S)-Lactate. (S)-Lactaldehyde + NAD+ + H2O <=> (S)-Lactate + NADH + H+ (R01446, EC 1.2.1.22). Catalysed by lactaldehyde dehydrogenase / glycolaldehyde dehydrogenase: aldA.
- (R)-S-Lactoylglutathione <=> Methylglyoxal. (R)-S-Lactoylglutathione <=> Glutathione + Methylglyoxal (R02530, EC 4.4.1.5). Catalysed by lactoylglutathione lyase: ACM0P6_12080, gloA (ACM0P6_12750).
- Ethanol => Acetaldehyde. Ethanol + Ubiquinone <=> Acetaldehyde + Ubiquinol (R09479, EC 1.1.5.5). Catalysed by alcohol dehydrogenase (quinone), dehydrogenase subunit: ACM0P6_13120; alcohol dehydrogenase (quinone), cytochrome c subunit: ACM0P6_13115.

[Other genes on the map]
- ACM0P6_00590: alpha-hydroxy acid oxidase [K29125; EC 1.1.5.15]

[Modules complete in this genome]
- Phosphate acetyltransferase-acetate kinase pathway, acetyl-CoA => acetate (M00579)
- Pyruvate oxidation, pyruvate => acetyl-CoA (M00307)
